L-arginine biosynthesis in Caldithrix abyssi DSM 13497

Class: Amino-acid biosynthesis. Proteins placed by automatic annotation (unreviewed entries).

Sub-pathway: N(2)-acetyl-L-ornithine from L-glutamate
Step 2 of 4: acetylglutamate kinase (EC 2.7.2.8). Genes: argB (Calab_2879, H1XRZ3)
  N-acetyl-L-glutamate + ATP = N-acetyl-L-glutamyl 5-phosphate + ADP [RHEA:14629]
Step 3 of 4: N-acetyl-gamma-glutamyl-phosphate reductase (EC 1.2.1.38). Genes: argC (Calab_2878, H1XRZ2)
  N-acetyl-L-glutamate 5-semialdehyde + phosphate + NADP(+) = N-acetyl-L-glutamyl 5-phosphate + NADPH + H(+) [RHEA:21588]

Sub-pathway: carbamoyl phosphate from bicarbonate
Step 1 of 1: carbamoyl-phosphate synthase (glutamine-hydrolyzing) (EC 6.3.5.5). Genes: carA (Calab_1289, H1XYP5)
  hydrogencarbonate + L-glutamine + 2 ATP + H2O = carbamoyl phosphate + L-glutamate + 2 ADP + phosphate + 2 H(+) [RHEA:18633]
  L-glutamine + H2O = L-glutamate + NH4(+) [RHEA:15889]

Sub-pathway: L-arginine from L-ornithine and carbamoyl phosphate
Step 3 of 3: argininosuccinate lyase (EC 4.3.2.1). Genes: argH (Calab_2881, H1XRZ5)
  2-(N(omega)-L-arginino)succinate = fumarate + L-arginine [RHEA:24020]

Not placed at a step:
Other members. Genes: Calab_2877 (H1XRZ1), argR (Calab_2281, H1XXA6)
